RNA biosynthesis > transcriptional regulation > AP2/ERF  transcription factor superfamily
Sequoiadendron giganteum, MapMan bin assignment (PLAZA 5.0)

Identifier: 15.5.7
Parent bin: RNA biosynthesis > transcriptional regulation
Child terms with annotated genes: RNA biosynthesis > transcriptional regulation > AP2/ERF  transcription factor superfamily > transcription factor (ERF) (45); RNA biosynthesis > transcriptional regulation > AP2/ERF  transcription factor superfamily > transcription factor (DREB) (27); RNA biosynthesis > transcriptional regulation > AP2/ERF  transcription factor superfamily > transcription factor (AP2) (31); RNA biosynthesis > transcriptional regulation > AP2/ERF  transcription factor superfamily > transcription factor (AP2-RAV) (8)

RNA biosynthesis > transcriptional regulation > AP2/ERF  transcription factor superfamily > transcription factor (ERF) (45):
SEGI_01864, SEGI_02156, SEGI_02429, SEGI_03082, SEGI_03807, SEGI_04149, SEGI_05447, SEGI_05854, SEGI_05997, SEGI_06933, SEGI_07949, SEGI_07962, SEGI_09035, SEGI_09796, SEGI_16697, SEGI_17792, SEGI_18858, SEGI_19085, SEGI_22693, SEGI_22895, SEGI_23889, SEGI_24034, SEGI_25285, SEGI_25340, SEGI_25653,
SEGI_26392, SEGI_26575, SEGI_27277, SEGI_27485, SEGI_28120, SEGI_28420, SEGI_29342, SEGI_30275, SEGI_30316, SEGI_31783, SEGI_32364, SEGI_32587, SEGI_33123, SEGI_34146, SEGI_34552, SEGI_34836, SEGI_35102, SEGI_35963, SEGI_36577, SEGI_38427

RNA biosynthesis > transcriptional regulation > AP2/ERF  transcription factor superfamily > transcription factor (DREB) (27):
SEGI_04368, SEGI_26469, SEGI_04988, SEGI_22149, SEGI_16490, SEGI_36593, SEGI_36382, SEGI_34126, SEGI_20629, SEGI_31556, SEGI_03693, SEGI_12873, SEGI_18264, SEGI_21382, SEGI_37708, SEGI_16024, SEGI_07009, SEGI_24895, SEGI_10395, SEGI_24016, SEGI_17976, SEGI_09509, SEGI_16298, SEGI_41629, SEGI_05753,
SEGI_06169, SEGI_06834

RNA biosynthesis > transcriptional regulation > AP2/ERF  transcription factor superfamily > transcription factor (AP2) (31):
SEGI_35289 SEGI_08210 SEGI_05079 SEGI_35300 SEGI_15406 SEGI_19630 SEGI_11910 SEGI_40573 SEGI_24741 SEGI_08003 SEGI_13132 SEGI_02406 SEGI_23662 SEGI_00513 SEGI_08643 SEGI_34410 SEGI_17382 SEGI_26378 SEGI_07168 SEGI_25767 SEGI_10262 SEGI_31329 SEGI_38473 SEGI_24788 SEGI_27367
SEGI_33818 SEGI_16053 SEGI_03295 SEGI_01117 SEGI_25407 SEGI_33067

RNA biosynthesis > transcriptional regulation > AP2/ERF  transcription factor superfamily > transcription factor (AP2-RAV) (8):
SEGI_11863, SEGI_14185, SEGI_16321, SEGI_18599, SEGI_23466, SEGI_23926, SEGI_30850, SEGI_36798
